Organism: Cohnella faecalis. Proteins placed by automatic annotation (unreviewed entries).

Member: glucosamine-1-phosphate N-acetyltransferase (EC 2.3.1.157); UDP-N-acetylglucosamine diphosphorylase (EC 2.7.7.23). Genes: glmU (D3H35_23800, A0A398CDY7)
  alpha-D-glucosamine 1-phosphate + acetyl-CoA = N-acetyl-alpha-D-glucosamine 1-phosphate + CoA + H(+) [RHEA:13725]
  N-acetyl-alpha-D-glucosamine 1-phosphate + UTP + H(+) = UDP-N-acetyl-alpha-D-glucosamine + diphosphate [RHEA:13509]

Pathway: LPS lipid A biosynthesis (bacterial outer membrane biogenesis) in Cohnella faecalis.
